Two-component system - Acinetobacter dispersus
KEGG pathway ads02020
Organism: Acinetobacter dispersus (Prokaryotes > Bacteria > other Gammaproteobacteria > Acinetobacter)
The steps and any description are KEGG's general ones. This genome's genes are matched to them by orthology.
Class: Environmental Information Processing > Signal transduction

Two-component signal transduction systems enable bacteria to sense, respond, and adapt to changes in their environment or in their intracellular state. Each two-component system consists of a sensor protein-histidine kinase (HK) and a response regulator (RR). In the prototypical two-component pathway, the sensor HK phosphorylates its own conserved His residue in response to a signal(s) in the environment. Subsequently, the phosphoryl group of HK is transferred onto a specific Asp residue on the RR. The activated RR can then effect changes in cellular physiology, often by regulating gene expression. Two-component pathways thus often enable cells to sense and respond to stimuli by inducing changes in transcription.

Interactions and regulation (reference wiring, genes placed by orthology)
  Orthophosphate is linked to phoR (relation type not given).
  phoR activates phoB by phosphorylation.
  phoB induces expression of FPL17_16785 [ALP]/FPL17_16790 [ALP].
  Potassium cation is linked to FPL17_15655 [envZ] (relation type not given).
  FPL17_15655 [envZ] activates ompR by phosphorylation.
  FPL17_10675 [rstB] activates FPL17_10680 [rstA] by phosphorylation.
  creC activates creB by phosphorylation.
  csrA induces expression of FPL17_11285 [barA].
  FPL17_11285 [barA] activates FPL17_13025 [uvrY] by phosphorylation.
  Copper is linked to FPL17_00620 [cusS]/FPL17_04920 [cusS] (relation type not given).
  FPL17_00620 [cusS]/FPL17_04920 [cusS] activates FPL17_00615 [cusR]/FPL17_04800 [cusR]/FPL17_04925 [cusR] by phosphorylation.
  baeS activates FPL17_17740 [baeR] by phosphorylation.
  FPL17_17740 [baeR] induces expression of FPL17_13200 [mdtD].
  FPL17_17740 [baeR] represses expression of FPL17_08995 [mdtA], FPL17_08990 [mdtB] and FPL17_08985 [mdtC].
  FPL17_11350 [evgS] activates FPL17_11355 [evgA] by phosphorylation.
  L-Noradrenaline/L-Adrenaline activates FPL17_18535 [qseC].
  FPL17_18535 [qseC] activates FPL17_18530 [qseB] by phosphorylation.
  Potassium cation activates FPL17_18400 [kdpD].
  FPL17_18400 [kdpD] activates FPL17_18405 [kdpE] by phosphorylation.
  FPL17_18405 [kdpE] induces expression of kdpA, kdpB and kdpC.
  Nitrogen is linked to FPL17_06095 [glnL] (relation type not given).
  FPL17_06095 [glnL] activates FPL17_06100 [glnG] by phosphorylation.
  FPL17_06100 [glnG] induces expression of glnA.
  FPL17_13030 [pilS] activates the complex of FPL17_13035 [pilR] + FPL17_10990 [rpoN] by phosphorylation.
  The complex of FPL17_13035 [pilR] + FPL17_10990 [rpoN] induces expression of FPL17_15940 [pilA]/FPL17_15950 [pilA].
  L-Noradrenaline/L-Adrenaline is linked to FPL17_18535 [qseC] (relation type not given).
  The complex of FPL17_18135 [pilJ] + FPL17_18130 [pilI] activates FPL17_18120 [pilG] and FPL17_18125 [pilH] by phosphorylation.
  FPL17_12915 [algZ] activates FPL17_12910 [algR] by phosphorylation.

Genes
  phoR (FPL17_14850): phosphate regulon sensor histidine kinase PhoR [K07636; EC 2.7.13.3]
  phoB (FPL17_14855): phosphate regulon transcriptional regulatory protein PhoB [K07657]
  FPL17_16785: alkaline phosphatase [K01077; EC 3.1.3.1]
  FPL17_16790: alkaline phosphatase [K01077; EC 3.1.3.1]
  FPL17_00365: alkaline phosphatase [K01113; EC 3.1.3.1]
  FPL17_00820: phosphonate ABC transporter substrate-binding protein [K02040]
  FPL17_15655: HAMP domain-containing protein [K07638; EC 2.7.13.3]
  ompR (FPL17_15660): two-component system response regulator OmpR [K07659]
  FPL17_10675: HAMP domain-containing protein [K07639; EC 2.7.13.3]
  FPL17_10680: response regulator [K07661]
  FPL17_08135: Do family serine endopeptidase [K04771; EC 3.4.21.107]
  creC (FPL17_13225): two-component system sensor histidine kinase CreC [K07641; EC 2.7.13.3]
  creB (FPL17_13220): two-component system response regulator CreB [K07663]
  baeS (FPL17_17735): sensor histidine kinase efflux regulator BaeS [K07642; EC 2.7.13.3]
  FPL17_17740: response regulator [K07664]
  FPL17_08995: efflux RND transporter periplasmic adaptor subunit [K07799]
  FPL17_08990: multidrug efflux RND transporter permease subunit [K07788]
  FPL17_08985: acriflavine resistance protein B [K07789]
  FPL17_13200: DHA2 family efflux MFS transporter permease subunit [K18326]
  FPL17_00620: heavy metal sensor histidine kinase [K07644; EC 2.7.13.3]
  FPL17_04920: heavy metal sensor histidine kinase [K07644; EC 2.7.13.3]
  FPL17_00615: response regulator [K07665]
  FPL17_04800: response regulator [K07665]
  FPL17_04925: response regulator [K07665]
  FPL17_18535: two-component sensor histidine kinase [K07645; EC 2.7.13.3]
  FPL17_18530: DNA-binding response regulator PmrA [K07666]
  FPL17_18400: sensor histidine kinase KdpD [K07646; EC 2.7.13.3]
  FPL17_18405: response regulator transcription factor [K07667]
  kdpA (FPL17_18385): potassium-transporting ATPase subunit KdpA [K01546]
  kdpB (FPL17_18390): potassium-transporting ATPase subunit KdpB [K01547; EC 7.2.2.6]
  kdpC (FPL17_18395): potassium-transporting ATPase subunit KdpC [K01548]
  dnaA (FPL17_14380): chromosomal replication initiator protein DnaA [K02313]
  FPL17_08940: NAD-dependent malic enzyme [K00027; EC 1.1.1.38]
  FPL17_12915: sensor histidine kinase [K08082; EC 2.7.13.3]
  FPL17_12910: response regulator transcription factor [K08083]
  FPL17_11285: response regulator [K07678; EC 2.7.13.3]
  FPL17_13025: response regulator [K07689]
  csrA (FPL17_07870): carbon storage regulator CsrA [K03563]
  FPL17_11350: transporter substrate-binding domain-containing protein [K07679; EC 2.7.13.3]
  FPL17_11355: response regulator [K07690]
  FPL17_14665: beta-lactamase [K01467; EC 3.5.2.6]
  FPL17_06960: fimbrial biogenesis outer membrane usher protein [K07347]
  glnD (FPL17_07090): [protein-PII] uridylyltransferase [K00990; EC 2.7.7.59]
  FPL17_06095: PAS domain-containing protein [K07708; EC 2.7.13.3]
  FPL17_06100: nitrogen regulation protein NR(I) [K07712]
  glnA (FPL17_01185): type I glutamate--ammonia ligase [K01915; EC 6.3.1.2]
  FPL17_17920: acetyl-CoA C-acetyltransferase [K00626; EC 2.3.1.9]
  FPL17_17985: thiolase family protein [K00626; EC 2.3.1.9]
  FPL17_07330: acetyl-CoA C-acetyltransferase [K00626; EC 2.3.1.9]
  FPL17_12400: dicarboxylate/amino acid:cation symporter [K11103]
  FPL17_13030: histidine kinase [K02668; EC 2.7.13.3]
  FPL17_13035: sigma-54-dependent Fis family transcriptional regulator [K02667]
  FPL17_10990: RNA polymerase factor sigma-54 [K03092]
  FPL17_15940: pilin [K02650]
  FPL17_15950: pilin [K02650]
  FPL17_18135: methyl-accepting chemotaxis protein [K02660]
  FPL17_18130: purine-binding chemotaxis protein CheW [K02659]
  FPL17_18120: response regulator [K02657]
  FPL17_18125: response regulator [K02658]
  FPL17_18550: amino acid ABC transporter ATP-binding protein [K10004; EC 7.4.2.1]
  FPL17_18555: ABC transporter permease subunit [K10002]
  FPL17_18560: amino acid ABC transporter permease [K10003]
  FPL17_18565: transporter substrate-binding domain-containing protein [K10001]
  crp (FPL17_03150): cAMP-activated global transcriptional regulator CRP [K10914]
  FPL17_07065: Crp/Fnr family transcriptional regulator [K10914]
  FPL17_08585: glutaminase [K01425; EC 3.5.1.2]
  FPL17_02935: cytochrome ubiquinol oxidase subunit I [K00425; EC 7.1.1.7]
  FPL17_04500: cytochrome bd-I ubiquinol oxidase subunit CydA [K00425; EC 7.1.1.7]
  FPL17_05145: cytochrome ubiquinol oxidase subunit I [K00425; EC 7.1.1.7]
  cydB (FPL17_02930): cytochrome d ubiquinol oxidase subunit II [K00426; EC 7.1.1.7]
  cydB (FPL17_04495): cytochrome d ubiquinol oxidase subunit II [K00426; EC 7.1.1.7]
  cydB (FPL17_05140): cytochrome d ubiquinol oxidase subunit II [K00426; EC 7.1.1.7]
  cydX (FPL17_04490): cytochrome bd-I oxidase subunit CydX [K00424; EC 7.1.1.7]
  FPL17_13965: hypothetical protein [K01991]
  FPL17_13970: low molecular weight phosphotyrosine protein phosphatase [K25307; EC 3.1.3.48]
  FPL17_06520: low molecular weight phosphotyrosine protein phosphatase [K25307; EC 3.1.3.48]
  FPL17_13975: polysaccharide biosynthesis tyrosine autokinase [K16692; EC 2.7.10.3]
  FPL17_13960: UDP-N-acetylglucosamine 2-epimerase (non-hydrolyzing) [K01791; EC 5.1.3.14]
  FPL17_05530: sigma-70 family RNA polymerase sigma factor [K23514]
  FPL17_05075: sigma-70 family RNA polymerase sigma factor [K23514]
  FPL17_05080: iron ABC transporter permease [K07165]
  FPL17_05525: FecR family protein [K07165]
  FPL17_09005: FecR family protein [K07165]

Compounds on the reference map, across all species
Oxygen; Orthophosphate; L-Glutamate; D-Glucose; Manganese; Oxaloacetate; Zinc cation; Succinate; L-Aspartate; L-Glutamine; Copper; Nitrite; D-Glucose 6-phosphate; Fumarate; (S)-Malate; Citrate; Acetoacetate; CO; Potassium cation; Nitrate; Hydrogen; Nickel; Magnesium cation; Ubiquinone; Nitric oxide; L-Noradrenaline; Nitrogen; L-Adrenaline; Menaquinone; L-Fucose; Trimethylamine N-oxide; Bacitracin; Tetrathionate; (3R)-3-Hydroxydodecanoyl-[acyl-carrier protein]; 2-Demethylmenaquinone; Fe-enterobactin; Vancomycin; Lead; Polymyxin B; N-(3-(S)-Hydroxybutyryl)homoserine lactone; 3-Hydroxy-palmitic acid methyl ester; Ramoplanin A2; Colistin sulfate; Fe3+; AI-2; 3',5'-Cyclic diGMP; CAI-1; 12-Methyltetradecanoic acid; cis-11-Methyl-2-dodecenoic acid; AIP-1; CSP; AIP-2; AIP-3; AIP-4; AgrD1 peptide

Related pathways
  Oxidative phosphorylation; Peptidoglycan biosynthesis; Nitrogen metabolism; Flagellar assembly; Bacterial secretion system
